Organism: Shewanella pealeana ATCC 700345. Proteins placed by automatic annotation (unreviewed entries).

Sub-pathway: L-leucine from 3-methyl-2-oxobutanoate
Step 3 of 4: 3-isopropylmalate dehydrogenase (EC 1.1.1.85). Genes: leuB (Spea_3827, A8H9A0)
  (2R,3S)-3-isopropylmalate + NAD(+) = 4-methyl-2-oxopentanoate + CO2 + NADH [RHEA:32271]
Step 4 of 4: branched-chain-amino-acid transaminase (EC 2.6.1.42). Genes: ilvE (Spea_0347, A8GZD8)
  L-leucine + 2-oxoglutarate = 4-methyl-2-oxopentanoate + L-glutamate [RHEA:18321]
  L-valine + 2-oxoglutarate = 3-methyl-2-oxobutanoate + L-glutamate [RHEA:24813]
  L-isoleucine + 2-oxoglutarate = (S)-3-methyl-2-oxopentanoate + L-glutamate [RHEA:24801]
Step 4 of 4: branched-chain-amino-acid transaminase (EC 2.6.1.42). Genes: Spea_0327 (A8GZB8)
  L-isoleucine + 2-oxoglutarate = (S)-3-methyl-2-oxopentanoate + L-glutamate [RHEA:24801]
  L-valine + 2-oxoglutarate = 3-methyl-2-oxobutanoate + L-glutamate [RHEA:24813]
  L-leucine + 2-oxoglutarate = 4-methyl-2-oxopentanoate + L-glutamate [RHEA:18321]

Pathway: L-leucine biosynthesis (amino-acid biosynthesis) in Shewanella pealeana ATCC 700345.
